superpathway of L-isoleucine biosynthesis I

Organism: Marchantia polymorpha
Source: MpolymorphaCyc enzyme list, placed on PMN pathways by enzyme name (computationally predicted pathway/genome database)

Steps:
[L-aspartate biosynthesis]
1. oxaloacetate + L-glutamate <=> L-aspartate + 2-oxoglutarate (EC 2.6.1.1; ASPAMINOTRANS-RXN)
   enzyme: aspartate transaminase, encoded by Mapoly0015s0092, Mapoly0088s0058, Mapoly0148s0042, Mapoly0001s0131, Mapoly0058s0104, Mapoly0016s0032, Mapoly0088s0055
[L-homoserine biosynthesis]
2. L-aspartate + ATP => L-aspartyl-4-phosphate + ADP (EC 2.7.2.4; ASPARTATEKIN-RXN)
   enzyme: aspartate kinase, encoded by Mapoly0125s0039, Mapoly0016s0043, Mapoly0016s0044
3. L-aspartyl-4-phosphate + NADPH + H+ <=> L-aspartate 4-semialdehyde + phosphate + NADP+ (EC 1.2.1.11; ASPARTATE-SEMIALDEHYDE-DEHYDROGENASE-RXN)
   enzyme: aspartate-semialdehyde dehydrogenase, encoded by Mapoly0086s0044
4. L-aspartate 4-semialdehyde + NAD(P)H + H+ => L-homoserine + NAD(P)+ (EC 1.1.1.3; HOMOSERDEHYDROG-RXN)
   enzyme: homoserine dehydrogenase, encoded by Mapoly0016s0043, Mapoly0016s0044
[L-threonine biosynthesis]
5. L-homoserine + ATP => H+ + O-phospho-L-homoserine + ADP (EC 2.7.1.39; HOMOSERKIN-RXN)
   enzyme: homoserine kinase, encoded by Mapoly0173s0009
6. O-phospho-L-homoserine + H2O => phosphate + L-threonine (EC 4.2.3.1; THRESYN-RXN)
   enzyme: threonine synthase, encoded by Mapoly0035s0120
[L-isoleucine biosynthesis I (from threonine)]
7. L-threonine => (Z)-2-aminobutenoate + H2O (RXN-15122)
   enzyme: threonine deaminase, encoded by Mapoly0148s0008
8. (Z)-2-aminobutenoate => 2-iminobutanoate (RXN-15121; spontaneous)
9. 2-iminobutanoate + H2O => 2-oxobutanoate + ammonium (EC 3.5.99.10; RXN-15123; spontaneous)
   follows step 7
10. H+ + pyruvate + 2-oxobutanoate => (S)-2-aceto-2-hydroxybutanoate + CO2 (EC 2.2.1.6; ACETOOHBUTSYN-RXN)
   no enzyme is linked to this step in the database
   follows step 7
11. H+ + (S)-2-aceto-2-hydroxybutanoate + NADPH => (R)-2,3-dihydroxy-3-methylpentanoate + NADP+ (EC 1.1.1.86; ACETOOHBUTREDUCTOISOM-RXN)
   no enzyme is linked to this step in the database
12. (R)-2,3-dihydroxy-3-methylpentanoate => (3S)-3-methyl-2-oxopentanoate + H2O (EC 4.2.1.9; DIHYDROXYMETVALDEHYDRAT-RXN)
   no enzyme is linked to this step in the database
13. L-glutamate + (3S)-3-methyl-2-oxopentanoate => L-isoleucine + 2-oxoglutarate (EC 2.6.1.42; BRANCHED-CHAINAMINOTRANSFERILEU-RXN)
   no enzyme is linked to this step in the database

Genes (14): Mapoly0015s0092, Mapoly0088s0058, Mapoly0148s0042, Mapoly0001s0131, Mapoly0058s0104, Mapoly0016s0032, Mapoly0088s0055, Mapoly0125s0039, Mapoly0016s0043, Mapoly0016s0044, Mapoly0086s0044, Mapoly0173s0009, Mapoly0035s0120, Mapoly0148s0008

Identifier: PWY-3001
Pathway class: L-isoleucine Biosynthesis
Sub-pathways: L-isoleucine biosynthesis I (from threonine); L-threonine biosynthesis; L-homoserine biosynthesis; L-aspartate biosynthesis
Linked pathways: oxaloacetate -> TCA cycle I (prokaryotic)
Evidence in the reference record: computational

Summary (from the reference record of this pathway):
In AraCyc: This pathway has been computationally predicted to exist in Arabidopsis thaliana and has been filtered through a preliminary screen of human curation, during which it was assessed, based on various cues found in the literature (e.g.: chemical compounds found in Arabidopsis; mention of pathway/reactions), that the pathway might be relevant in Arabidopsis. Nevertheless, its existence in Arabidopsis requires to be experimentally ascertained. Further curation will ensue to confirm the first pass of validation.
